Pathway: Chlorocyclohexane and chlorobenzene degradation - Fervidibacter sacchari
KEGG pathway fsh00361
Organism: Fervidibacter sacchari (Prokaryotes > Bacteria > Bacteria incertae sedis > Fervidibacter)
Derived from the reference map by orthology, which does not show that the pathway is active here.
Class: Metabolism > Xenobiotics biodegradation and metabolism

[Reactions]
- Chloroacetic acid => Glycolate. Chloroacetic acid + H2O <=> Glycolate + Hydrochloric acid (R05287, EC 3.8.1.2). Catalysed by 2-haloacid dehalogenase: Q2T83_01710.
- 3-Chloro-cis,cis-muconate => Protoanemonin. 3-Chloro-cis,cis-muconate <=> Protoanemonin + Hydrochloric acid + CO2 (R05390, EC 5.5.1.1). Catalysed by muconate cycloisomerase: Q2T83_01345.
